AGORA2 Bdellovibrio bacteriovorus str Tiberius: Thiamine metabolism
Organism: Bdellovibrio bacteriovorus str Tiberius
3 reactions and 5 genes.

reaction | equation | compartment | EC | gene rule | PMID
THZPSN: thiazole phosphate synthesis | ATP + L-cysteine + 1-deoxy-D-xylulose 5-phosphate + L-tyrosine -> 4-Hydroxy-benzyl alcohol + 4-Methyl-5-(2-phosphoethyl)-thiazole + L-alanine + AMP + CO2 + H2O + H+ + Diphosphate | cytosol | - | unknown genes and (BDT_RS05925 or BDT_RS05430 or BDT_RS10065 or BDT_RS09615) and unknown genes | -
TMDPK: Thiamin Pyrophosphokinase (Ec 2.7.6.2) | ATP + Thiamin -> AMP + H+ + Thiamine diphosphate | cytosol | 2.7.6.2 | - | -
TMPK: thiamine-phosphate kinase | ATP + Thiamin monophosphate -> ADP + Thiamine diphosphate | cytosol | 2.7.4.16 | BDT_RS04735 | -